Organism: Homo sapiens

Components:
RPL39 (Large ribosomal subunit protein eL39, UniProt P62891)
FGFBP1 (Fibroblast growth factor-binding protein 1, UniProt Q14512)
TRIM56 (E3 ubiquitin-protein ligase TRIM56, UniProt Q9BRZ2)

hu.MAP: huMAP3_08317.1
Evidence: machine learning method evidence used in automatic assertion (ECO:0008004)

Complex: Predicted complex FGFBP1-RPL39-TRIM56
Complex Portal accession: CPX-25242